A KEGG organism pathway
Organism: Peptostreptococcus anaerobius (Prokaryotes > Bacteria > Clostridia > Peptostreptococcus)
Derived from the reference map by orthology, which does not show that the pathway is active here.
Only part of this genome's gene assignments is listed here.

## Genes
- pfkA (M1L67_07600): 6-phosphofructokinase 1 [K00850; EC 2.7.1.11]
- pnp (M1L67_04910): polyribonucleotide nucleotidyltransferase [K00962; EC 2.7.7.8]
- eno (M1L67_06395): enolase 1/2/3 [K01689; EC 4.2.1.11]
- rho (M1L67_01345): transcription termination factor Rho [K03628]
- dnaK (M1L67_03505): molecular chaperone DnaK [K04043]
- groL (M1L67_01440): chaperonin GroEL [K04077; EC 5.6.1.7]
- rnr (M1L67_06385): ribonuclease R [K12573; EC 3.1.13.1]
- rny (M1L67_03735): ribonucrease Y [K18682; EC 3.1.-.-]

Name of this pathway: RNA degradation - Peptostreptococcus anaerobius
KEGG pathway panb03018
Class: Genetic Information Processing > Folding, sorting and degradation
